Organism: Amborella trichopoda
Source: PlantRegMap
Method: promoter scan with the factor's binding motif, no further support

Genes with the motif in their promoter (574):
evm_27.TU.AmTr_v1.0_scaffold00032.253 evm_27.TU.AmTr_v1.0_scaffold00072.29 evm_27.TU.AmTr_v1.0_scaffold00095.132 evm_27.TU.AmTr_v1.0_scaffold00075.64 evm_27.TU.AmTr_v1.0_scaffold00021.108 evm_27.TU.AmTr_v1.0_scaffold00015.128 evm_27.TU.AmTr_v1.0_scaffold00123.3 evm_27.TU.AmTr_v1.0_scaffold00010.307 evm_27.TU.AmTr_v1.0_scaffold00001.509 evm_27.TU.AmTr_v1.0_scaffold00001.295 evm_27.TU.AmTr_v1.0_scaffold00070.47 evm_27.TU.AmTr_v1.0_scaffold00048.72 evm_27.TU.AmTr_v1.0_scaffold00001.176 evm_27.TU.AmTr_v1.0_scaffold00009.240 evm_27.TU.AmTr_v1.0_scaffold00038.212 evm_27.TU.AmTr_v1.0_scaffold00004.216 evm_27.TU.AmTr_v1.0_scaffold00032.235 evm_27.TU.AmTr_v1.0_scaffold00045.282 evm_27.TU.AmTr_v1.0_scaffold00033.19 evm_27.TU.AmTr_v1.0_scaffold00088.34 evm_27.TU.AmTr_v1.0_scaffold00065.5 evm_27.TU.AmTr_v1.0_scaffold00061.7 evm_27.TU.AmTr_v1.0_scaffold00016.318 evm_27.TU.AmTr_v1.0_scaffold00102.67 evm_27.TU.AmTr_v1.0_scaffold00155.47
evm_27.TU.AmTr_v1.0_scaffold00049.213 evm_27.TU.AmTr_v1.0_scaffold00002.271 evm_27.TU.AmTr_v1.0_scaffold00095.50 evm_27.TU.AmTr_v1.0_scaffold00040.45 evm_27.TU.AmTr_v1.0_scaffold00019.339 evm_27.TU.AmTr_v1.0_scaffold00001.297 evm_27.TU.AmTr_v1.0_scaffold00050.7 evm_27.TU.AmTr_v1.0_scaffold00181.21 evm_27.TU.AmTr_v1.0_scaffold00001.409 evm_27.TU.AmTr_v1.0_scaffold00017.50 evm_27.TU.AmTr_v1.0_scaffold00031.42 evm_27.TU.AmTr_v1.0_scaffold00089.95 evm_27.TU.AmTr_v1.0_scaffold00033.78 evm_27.TU.AmTr_v1.0_scaffold00011.201 evm_27.TU.AmTr_v1.0_scaffold00002.216 evm_27.TU.AmTr_v1.0_scaffold00126.46 evm_27.TU.AmTr_v1.0_scaffold00012.229 evm_27.TU.AmTr_v1.0_scaffold00003.128 evm_27.TU.AmTr_v1.0_scaffold00124.25 evm_27.TU.AmTr_v1.0_scaffold00025.135 evm_27.TU.AmTr_v1.0_scaffold00044.29 evm_27.TU.AmTr_v1.0_scaffold00058.185 evm_27.TU.AmTr_v1.0_scaffold00156.15 evm_27.TU.AmTr_v1.0_scaffold00125.35 evm_27.TU.AmTr_v1.0_scaffold00060.117
evm_27.TU.AmTr_v1.0_scaffold00040.169 evm_27.TU.AmTr_v1.0_scaffold00006.64 evm_27.TU.AmTr_v1.0_scaffold00039.36 evm_27.TU.AmTr_v1.0_scaffold00122.5 evm_27.TU.AmTr_v1.0_scaffold04997.1 evm_27.TU.AmTr_v1.0_scaffold00065.181 evm_27.TU.AmTr_v1.0_scaffold00011.214 evm_27.TU.AmTr_v1.0_scaffold00023.204 evm_27.TU.AmTr_v1.0_scaffold00174.25 evm_27.TU.AmTr_v1.0_scaffold00004.12 evm_27.TU.AmTr_v1.0_scaffold00029.166 evm_27.TU.AmTr_v1.0_scaffold00109.33 evm_27.TU.AmTr_v1.0_scaffold00036.33 evm_27.TU.AmTr_v1.0_scaffold00092.33 evm_27.TU.AmTr_v1.0_scaffold00017.140 evm_27.TU.AmTr_v1.0_scaffold00009.417 evm_27.TU.AmTr_v1.0_scaffold00001.330 evm_27.TU.AmTr_v1.0_scaffold00034.95 evm_27.TU.AmTr_v1.0_scaffold00058.146 evm_27.TU.AmTr_v1.0_scaffold00041.291 evm_27.TU.AmTr_v1.0_scaffold00001.579 evm_27.TU.AmTr_v1.0_scaffold00048.6 evm_27.TU.AmTr_v1.0_scaffold00062.222 evm_27.TU.AmTr_v1.0_scaffold00005.234 evm_27.TU.AmTr_v1.0_scaffold00049.23
evm_27.TU.AmTr_v1.0_scaffold00035.38 evm_27.TU.AmTr_v1.0_scaffold00025.191 evm_27.TU.AmTr_v1.0_scaffold00010.195 evm_27.TU.AmTr_v1.0_scaffold00136.45 evm_27.TU.AmTr_v1.0_scaffold00024.294 evm_27.TU.AmTr_v1.0_scaffold00013.261 evm_27.TU.AmTr_v1.0_scaffold00063.49 evm_27.TU.AmTr_v1.0_scaffold00148.46 evm_27.TU.AmTr_v1.0_scaffold00002.437 evm_27.TU.AmTr_v1.0_scaffold00235.12 evm_27.TU.AmTr_v1.0_scaffold00039.28 evm_27.TU.AmTr_v1.0_scaffold00070.136 evm_27.TU.AmTr_v1.0_scaffold00017.285 evm_27.TU.AmTr_v1.0_scaffold00095.134 evm_27.TU.AmTr_v1.0_scaffold00080.29 evm_27.TU.AmTr_v1.0_scaffold00017.103 evm_27.TU.AmTr_v1.0_scaffold00002.594 evm_27.TU.AmTr_v1.0_scaffold00040.172 evm_27.TU.AmTr_v1.0_scaffold00077.40 evm_27.TU.AmTr_v1.0_scaffold00055.11 evm_27.TU.AmTr_v1.0_scaffold00001.244 evm_27.TU.AmTr_v1.0_scaffold00114.66 evm_27.TU.AmTr_v1.0_scaffold00129.53 evm_27.TU.AmTr_v1.0_scaffold00103.89 evm_27.TU.AmTr_v1.0_scaffold00116.50
evm_27.TU.AmTr_v1.0_scaffold00003.51 evm_27.TU.AmTr_v1.0_scaffold00008.233 evm_27.TU.AmTr_v1.0_scaffold00088.46 evm_27.TU.AmTr_v1.0_scaffold00022.337 evm_27.TU.AmTr_v1.0_scaffold00110.75 evm_27.TU.AmTr_v1.0_scaffold00007.291 evm_27.TU.AmTr_v1.0_scaffold00029.198 evm_27.TU.AmTr_v1.0_scaffold00038.167 evm_27.TU.AmTr_v1.0_scaffold00131.47 evm_27.TU.AmTr_v1.0_scaffold00154.18 evm_27.TU.AmTr_v1.0_scaffold00017.99 evm_27.TU.AmTr_v1.0_scaffold00106.87 evm_27.TU.AmTr_v1.0_scaffold00078.19 evm_27.TU.AmTr_v1.0_scaffold00002.105 evm_27.TU.AmTr_v1.0_scaffold00015.45 evm_27.TU.AmTr_v1.0_scaffold00081.55 evm_27.TU.AmTr_v1.0_scaffold00001.268 evm_27.TU.AmTr_v1.0_scaffold00031.38 evm_27.TU.AmTr_v1.0_scaffold00014.48 evm_27.TU.AmTr_v1.0_scaffold00001.234 evm_27.TU.AmTr_v1.0_scaffold00084.42 evm_27.TU.AmTr_v1.0_scaffold00068.18 evm_27.TU.AmTr_v1.0_scaffold00044.242 evm_27.TU.AmTr_v1.0_scaffold00038.135 evm_27.TU.AmTr_v1.0_scaffold00046.137
evm_27.TU.AmTr_v1.0_scaffold00011.151 evm_27.TU.AmTr_v1.0_scaffold00053.38 evm_27.TU.AmTr_v1.0_scaffold00109.158 evm_27.TU.AmTr_v1.0_scaffold00007.209 evm_27.TU.AmTr_v1.0_scaffold00014.103 evm_27.TU.AmTr_v1.0_scaffold00068.42 evm_27.TU.AmTr_v1.0_scaffold00009.48 evm_27.TU.AmTr_v1.0_scaffold00122.14 evm_27.TU.AmTr_v1.0_scaffold00019.21 evm_27.TU.AmTr_v1.0_scaffold00069.90 evm_27.TU.AmTr_v1.0_scaffold00001.59 evm_27.TU.AmTr_v1.0_scaffold00020.75 evm_27.TU.AmTr_v1.0_scaffold00061.159 evm_27.TU.AmTr_v1.0_scaffold00144.36 evm_27.TU.AmTr_v1.0_scaffold00158.10 evm_27.TU.AmTr_v1.0_scaffold00044.27 evm_27.TU.AmTr_v1.0_scaffold00058.13 evm_27.TU.AmTr_v1.0_scaffold00125.22 evm_27.TU.AmTr_v1.0_scaffold00065.59 evm_27.TU.AmTr_v1.0_scaffold00019.241 evm_27.TU.AmTr_v1.0_scaffold00003.444 evm_27.TU.AmTr_v1.0_scaffold00079.81 evm_27.TU.AmTr_v1.0_scaffold00015.43 evm_27.TU.AmTr_v1.0_scaffold00086.89 evm_27.TU.AmTr_v1.0_scaffold00044.202
evm_27.TU.AmTr_v1.0_scaffold00078.22 evm_27.TU.AmTr_v1.0_scaffold00075.44 evm_27.TU.AmTr_v1.0_scaffold00161.20 evm_27.TU.AmTr_v1.0_scaffold00074.43 evm_27.TU.AmTr_v1.0_scaffold00078.73 evm_27.TU.AmTr_v1.0_scaffold00079.57 evm_27.TU.AmTr_v1.0_scaffold00045.213 evm_27.TU.AmTr_v1.0_scaffold00016.303 evm_27.TU.AmTr_v1.0_scaffold00029.203 evm_27.TU.AmTr_v1.0_scaffold00121.23 evm_27.TU.AmTr_v1.0_scaffold00060.94 evm_27.TU.AmTr_v1.0_scaffold00024.168 evm_27.TU.AmTr_v1.0_scaffold00030.93 evm_27.TU.AmTr_v1.0_scaffold00002.319 evm_27.TU.AmTr_v1.0_scaffold00138.38 evm_27.TU.AmTr_v1.0_scaffold00134.24 evm_27.TU.AmTr_v1.0_scaffold00001.510 evm_27.TU.AmTr_v1.0_scaffold00033.237 evm_27.TU.AmTr_v1.0_scaffold00024.37 evm_27.TU.AmTr_v1.0_scaffold00059.20 evm_27.TU.AmTr_v1.0_scaffold00166.13 evm_27.TU.AmTr_v1.0_scaffold00025.47 evm_27.TU.AmTr_v1.0_scaffold00046.108 evm_27.TU.AmTr_v1.0_scaffold00132.23 evm_27.TU.AmTr_v1.0_scaffold00009.79
evm_27.TU.AmTr_v1.0_scaffold00020.102 evm_27.TU.AmTr_v1.0_scaffold00029.328 evm_27.TU.AmTr_v1.0_scaffold00168.24 evm_27.TU.AmTr_v1.0_scaffold00092.55 evm_27.TU.AmTr_v1.0_scaffold00059.63 evm_27.TU.AmTr_v1.0_scaffold00009.427 evm_27.TU.AmTr_v1.0_scaffold00165.48 evm_27.TU.AmTr_v1.0_scaffold00049.143 evm_27.TU.AmTr_v1.0_scaffold00030.225 evm_27.TU.AmTr_v1.0_scaffold00007.279 evm_27.TU.AmTr_v1.0_scaffold00014.38 evm_27.TU.AmTr_v1.0_scaffold00045.246 evm_27.TU.AmTr_v1.0_scaffold00088.134 evm_27.TU.AmTr_v1.0_scaffold00066.167 evm_27.TU.AmTr_v1.0_scaffold00052.50 evm_27.TU.AmTr_v1.0_scaffold00104.45 evm_27.TU.AmTr_v1.0_scaffold00023.43 evm_27.TU.AmTr_v1.0_scaffold00010.453 evm_27.TU.AmTr_v1.0_scaffold00078.7 evm_27.TU.AmTr_v1.0_scaffold00023.98 evm_27.TU.AmTr_v1.0_scaffold00029.197 evm_27.TU.AmTr_v1.0_scaffold00010.207 evm_27.TU.AmTr_v1.0_scaffold00019.211 evm_27.TU.AmTr_v1.0_scaffold00117.17 evm_27.TU.AmTr_v1.0_scaffold00002.45
evm_27.TU.AmTr_v1.0_scaffold00164.37 evm_27.TU.AmTr_v1.0_scaffold00029.188 evm_27.TU.AmTr_v1.0_scaffold00067.206 evm_27.TU.AmTr_v1.0_scaffold00109.61 evm_27.TU.AmTr_v1.0_scaffold00065.29 evm_27.TU.AmTr_v1.0_scaffold00004.69 evm_27.TU.AmTr_v1.0_scaffold00010.237 evm_27.TU.AmTr_v1.0_scaffold00130.54 evm_27.TU.AmTr_v1.0_scaffold00080.18 evm_27.TU.AmTr_v1.0_scaffold00041.6 evm_27.TU.AmTr_v1.0_scaffold00087.37 evm_27.TU.AmTr_v1.0_scaffold00025.55 evm_27.TU.AmTr_v1.0_scaffold00097.26 evm_27.TU.AmTr_v1.0_scaffold00066.9 evm_27.TU.AmTr_v1.0_scaffold00138.26 evm_27.TU.AmTr_v1.0_scaffold00067.189 evm_27.TU.AmTr_v1.0_scaffold00099.39 evm_27.TU.AmTr_v1.0_scaffold00134.21 evm_27.TU.AmTr_v1.0_scaffold00008.26 evm_27.TU.AmTr_v1.0_scaffold00016.203 evm_27.TU.AmTr_v1.0_scaffold00014.53 evm_27.TU.AmTr_v1.0_scaffold00004.43 evm_27.TU.AmTr_v1.0_scaffold00007.140 evm_27.TU.AmTr_v1.0_scaffold05443.1 evm_27.TU.AmTr_v1.0_scaffold00022.378
evm_27.TU.AmTr_v1.0_scaffold00114.41 evm_27.TU.AmTr_v1.0_scaffold00052.53 evm_27.TU.AmTr_v1.0_scaffold00165.34 evm_27.TU.AmTr_v1.0_scaffold00068.87 evm_27.TU.AmTr_v1.0_scaffold00079.74 evm_27.TU.AmTr_v1.0_scaffold00075.36 evm_27.TU.AmTr_v1.0_scaffold00004.34 evm_27.TU.AmTr_v1.0_scaffold00025.137 evm_27.TU.AmTr_v1.0_scaffold00057.254 evm_27.TU.AmTr_v1.0_scaffold05472.1 evm_27.TU.AmTr_v1.0_scaffold00120.47 evm_27.TU.AmTr_v1.0_scaffold02389.1 evm_27.TU.AmTr_v1.0_scaffold00311.4 evm_27.TU.AmTr_v1.0_scaffold00165.49 evm_27.TU.AmTr_v1.0_scaffold00075.58 evm_27.TU.AmTr_v1.0_scaffold00001.396 evm_27.TU.AmTr_v1.0_scaffold00002.137 evm_27.TU.AmTr_v1.0_scaffold00001.362 evm_27.TU.AmTr_v1.0_scaffold00005.204 evm_27.TU.AmTr_v1.0_scaffold00030.167 evm_27.TU.AmTr_v1.0_scaffold00842.1 evm_27.TU.AmTr_v1.0_scaffold00063.70 evm_27.TU.AmTr_v1.0_scaffold00036.153 evm_27.TU.AmTr_v1.0_scaffold00105.23 evm_27.TU.AmTr_v1.0_scaffold00145.27
evm_27.TU.AmTr_v1.0_scaffold00008.174 evm_27.TU.AmTr_v1.0_scaffold00006.324 evm_27.TU.AmTr_v1.0_scaffold00064.14 evm_27.TU.AmTr_v1.0_scaffold00169.35 evm_27.TU.AmTr_v1.0_scaffold00003.83 evm_27.TU.AmTr_v1.0_scaffold00049.15 evm_27.TU.AmTr_v1.0_scaffold02611.3 evm_27.TU.AmTr_v1.0_scaffold00091.50 evm_27.TU.AmTr_v1.0_scaffold00017.283 evm_27.TU.AmTr_v1.0_scaffold00016.291 evm_27.TU.AmTr_v1.0_scaffold00087.29 evm_27.TU.AmTr_v1.0_scaffold00009.96 evm_27.TU.AmTr_v1.0_scaffold00164.19 evm_27.TU.AmTr_v1.0_scaffold00018.145 evm_27.TU.AmTr_v1.0_scaffold00038.125 evm_27.TU.AmTr_v1.0_scaffold00017.114 evm_27.TU.AmTr_v1.0_scaffold00040.148 evm_27.TU.AmTr_v1.0_scaffold00028.135 evm_27.TU.AmTr_v1.0_scaffold00136.50 evm_27.TU.AmTr_v1.0_scaffold00001.376 evm_27.TU.AmTr_v1.0_scaffold00068.92 evm_27.TU.AmTr_v1.0_scaffold00049.36 evm_27.TU.AmTr_v1.0_scaffold00013.216 evm_27.TU.AmTr_v1.0_scaffold02709.1 evm_27.TU.AmTr_v1.0_scaffold00127.6
evm_27.TU.AmTr_v1.0_scaffold00391.2 evm_27.TU.AmTr_v1.0_scaffold00018.43 evm_27.TU.AmTr_v1.0_scaffold04275.1 evm_27.TU.AmTr_v1.0_scaffold00010.160 evm_27.TU.AmTr_v1.0_scaffold00035.49 evm_27.TU.AmTr_v1.0_scaffold04501.1 evm_27.TU.AmTr_v1.0_scaffold00018.88 evm_27.TU.AmTr_v1.0_scaffold00130.10 evm_27.TU.AmTr_v1.0_scaffold00100.5 evm_27.TU.AmTr_v1.0_scaffold00112.29 evm_27.TU.AmTr_v1.0_scaffold00099.92 evm_27.TU.AmTr_v1.0_scaffold00034.28 evm_27.TU.AmTr_v1.0_scaffold00102.26 evm_27.TU.AmTr_v1.0_scaffold00131.66 evm_27.TU.AmTr_v1.0_scaffold00071.79 evm_27.TU.AmTr_v1.0_scaffold00024.30 evm_27.TU.AmTr_v1.0_scaffold00056.181 evm_27.TU.AmTr_v1.0_scaffold00476.1 evm_27.TU.AmTr_v1.0_scaffold00158.5 evm_27.TU.AmTr_v1.0_scaffold00038.207 evm_27.TU.AmTr_v1.0_scaffold00127.4 evm_27.TU.AmTr_v1.0_scaffold00005.17 evm_27.TU.AmTr_v1.0_scaffold00198.4 evm_27.TU.AmTr_v1.0_scaffold00055.76 evm_27.TU.AmTr_v1.0_scaffold00063.11
evm_27.TU.AmTr_v1.0_scaffold00030.184 evm_27.TU.AmTr_v1.0_scaffold00019.368 evm_27.TU.AmTr_v1.0_scaffold00252.2 evm_27.TU.AmTr_v1.0_scaffold00017.121 evm_27.TU.AmTr_v1.0_scaffold00069.207 evm_27.TU.AmTr_v1.0_scaffold00059.54 evm_27.TU.AmTr_v1.0_scaffold00037.75 evm_27.TU.AmTr_v1.0_scaffold00040.186 evm_27.TU.AmTr_v1.0_scaffold00096.23 evm_27.TU.AmTr_v1.0_scaffold00063.67 evm_27.TU.AmTr_v1.0_scaffold00124.12 evm_27.TU.AmTr_v1.0_scaffold00062.100 evm_27.TU.AmTr_v1.0_scaffold00060.95 evm_27.TU.AmTr_v1.0_scaffold00091.4 evm_27.TU.AmTr_v1.0_scaffold00002.343 evm_27.TU.AmTr_v1.0_scaffold00077.33 evm_27.TU.AmTr_v1.0_scaffold00119.6 evm_27.TU.AmTr_v1.0_scaffold00027.35 evm_27.TU.AmTr_v1.0_scaffold00049.241 evm_27.TU.AmTr_v1.0_scaffold00024.3 evm_27.TU.AmTr_v1.0_scaffold00068.74 evm_27.TU.AmTr_v1.0_scaffold00022.149 evm_27.TU.AmTr_v1.0_scaffold04275.2 evm_27.TU.AmTr_v1.0_scaffold00012.140 evm_27.TU.AmTr_v1.0_scaffold00002.110
evm_27.TU.AmTr_v1.0_scaffold00005.3 evm_27.TU.AmTr_v1.0_scaffold00092.158 evm_27.TU.AmTr_v1.0_scaffold00066.195 evm_27.TU.AmTr_v1.0_scaffold00111.101 evm_27.TU.AmTr_v1.0_scaffold00036.13 evm_27.TU.AmTr_v1.0_scaffold00078.97 evm_27.TU.AmTr_v1.0_scaffold00147.61 evm_27.TU.AmTr_v1.0_scaffold00154.62 evm_27.TU.AmTr_v1.0_scaffold00021.118 evm_27.TU.AmTr_v1.0_scaffold00092.62 evm_27.TU.AmTr_v1.0_scaffold02242.1 evm_27.TU.AmTr_v1.0_scaffold00038.240 evm_27.TU.AmTr_v1.0_scaffold00141.1 evm_27.TU.AmTr_v1.0_scaffold00184.11 evm_27.TU.AmTr_v1.0_scaffold00140.30 evm_27.TU.AmTr_v1.0_scaffold00002.52 evm_27.TU.AmTr_v1.0_scaffold00013.100 evm_27.TU.AmTr_v1.0_scaffold00137.61 evm_27.TU.AmTr_v1.0_scaffold00022.142 evm_27.TU.AmTr_v1.0_scaffold00004.213 evm_27.TU.AmTr_v1.0_scaffold00021.175 evm_27.TU.AmTr_v1.0_scaffold00148.36 evm_27.TU.AmTr_v1.0_scaffold00127.24 evm_27.TU.AmTr_v1.0_scaffold00069.12 evm_27.TU.AmTr_v1.0_scaffold00038.203
evm_27.TU.AmTr_v1.0_scaffold00063.68 evm_27.TU.AmTr_v1.0_scaffold00003.312 evm_27.TU.AmTr_v1.0_scaffold00066.123 evm_27.TU.AmTr_v1.0_scaffold00008.6 evm_27.TU.AmTr_v1.0_scaffold00256.1 evm_27.TU.AmTr_v1.0_scaffold03607.1 evm_27.TU.AmTr_v1.0_scaffold04853.1 evm_27.TU.AmTr_v1.0_scaffold00033.155 evm_27.TU.AmTr_v1.0_scaffold00010.175 evm_27.TU.AmTr_v1.0_scaffold00164.34 evm_27.TU.AmTr_v1.0_scaffold00017.145 evm_27.TU.AmTr_v1.0_scaffold00110.119 evm_27.TU.AmTr_v1.0_scaffold00009.222 evm_27.TU.AmTr_v1.0_scaffold00164.21 evm_27.TU.AmTr_v1.0_scaffold00013.127 evm_27.TU.AmTr_v1.0_scaffold00089.61 evm_27.TU.AmTr_v1.0_scaffold00003.377 evm_27.TU.AmTr_v1.0_scaffold00032.157 evm_27.TU.AmTr_v1.0_scaffold00041.292 evm_27.TU.AmTr_v1.0_scaffold00025.402 evm_27.TU.AmTr_v1.0_scaffold00002.140 evm_27.TU.AmTr_v1.0_scaffold00011.213 evm_27.TU.AmTr_v1.0_scaffold00010.19 evm_27.TU.AmTr_v1.0_scaffold00048.25 evm_27.TU.AmTr_v1.0_scaffold00030.98
evm_27.TU.AmTr_v1.0_scaffold00160.10 evm_27.TU.AmTr_v1.0_scaffold00046.104 evm_27.TU.AmTr_v1.0_scaffold00086.117 evm_27.TU.AmTr_v1.0_scaffold00088.106 evm_27.TU.AmTr_v1.0_scaffold00193.3 evm_27.TU.AmTr_v1.0_scaffold00055.85 evm_27.TU.AmTr_v1.0_scaffold00007.188 evm_27.TU.AmTr_v1.0_scaffold00077.106 evm_27.TU.AmTr_v1.0_scaffold00115.24 evm_27.TU.AmTr_v1.0_scaffold00166.28 evm_27.TU.AmTr_v1.0_scaffold00053.46 evm_27.TU.AmTr_v1.0_scaffold00012.157 evm_27.TU.AmTr_v1.0_scaffold00134.17 evm_27.TU.AmTr_v1.0_scaffold00149.76 evm_27.TU.AmTr_v1.0_scaffold00022.184 evm_27.TU.AmTr_v1.0_scaffold00010.259 evm_27.TU.AmTr_v1.0_scaffold00059.227 evm_27.TU.AmTr_v1.0_scaffold00101.84 evm_27.TU.AmTr_v1.0_scaffold00013.251 evm_27.TU.AmTr_v1.0_scaffold00175.12 evm_27.TU.AmTr_v1.0_scaffold00046.56 evm_27.TU.AmTr_v1.0_scaffold00036.64 evm_27.TU.AmTr_v1.0_scaffold00139.17 evm_27.TU.AmTr_v1.0_scaffold00057.258 evm_27.TU.AmTr_v1.0_scaffold00007.44
evm_27.TU.AmTr_v1.0_scaffold00071.199 evm_27.TU.AmTr_v1.0_scaffold00055.20 evm_27.TU.AmTr_v1.0_scaffold00111.108 evm_27.TU.AmTr_v1.0_scaffold00002.43 evm_27.TU.AmTr_v1.0_scaffold00069.26 evm_27.TU.AmTr_v1.0_scaffold00120.45 evm_27.TU.AmTr_v1.0_scaffold00039.35 evm_27.TU.AmTr_v1.0_scaffold00019.210 evm_27.TU.AmTr_v1.0_scaffold00004.92 evm_27.TU.AmTr_v1.0_scaffold00063.37 evm_27.TU.AmTr_v1.0_scaffold00059.70 evm_27.TU.AmTr_v1.0_scaffold00158.21 evm_27.TU.AmTr_v1.0_scaffold00021.26 evm_27.TU.AmTr_v1.0_scaffold00048.228 evm_27.TU.AmTr_v1.0_scaffold00154.49 evm_27.TU.AmTr_v1.0_scaffold00001.452 evm_27.TU.AmTr_v1.0_scaffold00001.7 evm_27.TU.AmTr_v1.0_scaffold00022.310 evm_27.TU.AmTr_v1.0_scaffold00008.2 evm_27.TU.AmTr_v1.0_scaffold01143.2 evm_27.TU.AmTr_v1.0_scaffold00092.48 evm_27.TU.AmTr_v1.0_scaffold00017.273 evm_27.TU.AmTr_v1.0_scaffold00070.39 evm_27.TU.AmTr_v1.0_scaffold00166.33 evm_27.TU.AmTr_v1.0_scaffold00176.31
evm_27.TU.AmTr_v1.0_scaffold00011.26 evm_27.TU.AmTr_v1.0_scaffold00138.50 evm_27.TU.AmTr_v1.0_scaffold00031.114 evm_27.TU.AmTr_v1.0_scaffold00037.91 evm_27.TU.AmTr_v1.0_scaffold00002.409 evm_27.TU.AmTr_v1.0_scaffold00002.588 evm_27.TU.AmTr_v1.0_scaffold00009.47 evm_27.TU.AmTr_v1.0_scaffold00077.202 evm_27.TU.AmTr_v1.0_scaffold00078.83 evm_27.TU.AmTr_v1.0_scaffold00028.136 evm_27.TU.AmTr_v1.0_scaffold00060.84 evm_27.TU.AmTr_v1.0_scaffold00010.53 evm_27.TU.AmTr_v1.0_scaffold00021.164 evm_27.TU.AmTr_v1.0_scaffold00085.114 evm_27.TU.AmTr_v1.0_scaffold00005.250 evm_27.TU.AmTr_v1.0_scaffold00100.47 evm_27.TU.AmTr_v1.0_scaffold00155.53 evm_27.TU.AmTr_v1.0_scaffold05552.1 evm_27.TU.AmTr_v1.0_scaffold00024.326 evm_27.TU.AmTr_v1.0_scaffold00035.10 evm_27.TU.AmTr_v1.0_scaffold00076.32 evm_27.TU.AmTr_v1.0_scaffold00106.38 evm_27.TU.AmTr_v1.0_scaffold00065.144 evm_27.TU.AmTr_v1.0_scaffold00186.21 evm_27.TU.AmTr_v1.0_scaffold00003.101
evm_27.TU.AmTr_v1.0_scaffold00002.628 evm_27.TU.AmTr_v1.0_scaffold00032.97 evm_27.TU.AmTr_v1.0_scaffold00078.169 evm_27.TU.AmTr_v1.0_scaffold00046.81 evm_27.TU.AmTr_v1.0_scaffold00034.56 evm_27.TU.AmTr_v1.0_scaffold00095.136 evm_27.TU.AmTr_v1.0_scaffold00059.59 evm_27.TU.AmTr_v1.0_scaffold00164.11 evm_27.TU.AmTr_v1.0_scaffold00049.203 evm_27.TU.AmTr_v1.0_scaffold00008.19 evm_27.TU.AmTr_v1.0_scaffold00095.98 evm_27.TU.AmTr_v1.0_scaffold00027.157 evm_27.TU.AmTr_v1.0_scaffold00003.76 evm_27.TU.AmTr_v1.0_scaffold00066.168 evm_27.TU.AmTr_v1.0_scaffold00088.91 evm_27.TU.AmTr_v1.0_scaffold00001.94 evm_27.TU.AmTr_v1.0_scaffold00010.194 evm_27.TU.AmTr_v1.0_scaffold00084.14 evm_27.TU.AmTr_v1.0_scaffold00165.37 evm_27.TU.AmTr_v1.0_scaffold00062.209 evm_27.TU.AmTr_v1.0_scaffold04834.1 evm_27.TU.AmTr_v1.0_scaffold00025.198 evm_27.TU.AmTr_v1.0_scaffold00039.185 evm_27.TU.AmTr_v1.0_scaffold00146.17 evm_27.TU.AmTr_v1.0_scaffold00024.356
evm_27.TU.AmTr_v1.0_scaffold00154.16 evm_27.TU.AmTr_v1.0_scaffold00003.451 evm_27.TU.AmTr_v1.0_scaffold00022.252 evm_27.TU.AmTr_v1.0_scaffold00044.2 evm_27.TU.AmTr_v1.0_scaffold00046.133 evm_27.TU.AmTr_v1.0_scaffold00007.185 evm_27.TU.AmTr_v1.0_scaffold00586.1 evm_27.TU.AmTr_v1.0_scaffold00060.138 evm_27.TU.AmTr_v1.0_scaffold00007.215 evm_27.TU.AmTr_v1.0_scaffold00086.118 evm_27.TU.AmTr_v1.0_scaffold00170.3 evm_27.TU.AmTr_v1.0_scaffold00002.408 evm_27.TU.AmTr_v1.0_scaffold00012.227 evm_27.TU.AmTr_v1.0_scaffold00017.144 evm_27.TU.AmTr_v1.0_scaffold01922.1 evm_27.TU.AmTr_v1.0_scaffold00043.23 evm_27.TU.AmTr_v1.0_scaffold00045.22 evm_27.TU.AmTr_v1.0_scaffold00007.139 evm_27.TU.AmTr_v1.0_scaffold00044.184 evm_27.TU.AmTr_v1.0_scaffold00054.4 evm_27.TU.AmTr_v1.0_scaffold00101.83 evm_27.TU.AmTr_v1.0_scaffold00146.35 evm_27.TU.AmTr_v1.0_scaffold00109.53 evm_27.TU.AmTr_v1.0_scaffold00170.2 evm_27.TU.AmTr_v1.0_scaffold00164.15
evm_27.TU.AmTr_v1.0_scaffold00032.256 evm_27.TU.AmTr_v1.0_scaffold00055.125 evm_27.TU.AmTr_v1.0_scaffold00144.28 evm_27.TU.AmTr_v1.0_scaffold00006.88 evm_27.TU.AmTr_v1.0_scaffold00116.10 evm_27.TU.AmTr_v1.0_scaffold03505.1 evm_27.TU.AmTr_v1.0_scaffold00013.17 evm_27.TU.AmTr_v1.0_scaffold00032.181 evm_27.TU.AmTr_v1.0_scaffold00018.137 evm_27.TU.AmTr_v1.0_scaffold00241.1 evm_27.TU.AmTr_v1.0_scaffold00086.69 evm_27.TU.AmTr_v1.0_scaffold00057.263 evm_27.TU.AmTr_v1.0_scaffold00003.63 evm_27.TU.AmTr_v1.0_scaffold00072.56 evm_27.TU.AmTr_v1.0_scaffold00004.170 evm_27.TU.AmTr_v1.0_scaffold00041.166 evm_27.TU.AmTr_v1.0_scaffold00050.27 evm_27.TU.AmTr_v1.0_scaffold00010.55 evm_27.TU.AmTr_v1.0_scaffold00126.50 evm_27.TU.AmTr_v1.0_scaffold00010.363 evm_27.TU.AmTr_v1.0_scaffold00029.196 evm_27.TU.AmTr_v1.0_scaffold00021.297 evm_27.TU.AmTr_v1.0_scaffold00013.165 evm_27.TU.AmTr_v1.0_scaffold00065.178 evm_27.TU.AmTr_v1.0_scaffold00072.71
evm_27.TU.AmTr_v1.0_scaffold00010.54 evm_27.TU.AmTr_v1.0_scaffold00013.126 evm_27.TU.AmTr_v1.0_scaffold00044.94 evm_27.TU.AmTr_v1.0_scaffold00062.114 evm_27.TU.AmTr_v1.0_scaffold00016.208 evm_27.TU.AmTr_v1.0_scaffold00024.349 evm_27.TU.AmTr_v1.0_scaffold00140.19 evm_27.TU.AmTr_v1.0_scaffold00069.86 evm_27.TU.AmTr_v1.0_scaffold00074.36 evm_27.TU.AmTr_v1.0_scaffold00050.34 evm_27.TU.AmTr_v1.0_scaffold00045.162 evm_27.TU.AmTr_v1.0_scaffold00068.183 evm_27.TU.AmTr_v1.0_scaffold00002.113 evm_27.TU.AmTr_v1.0_scaffold00132.26 evm_27.TU.AmTr_v1.0_scaffold00002.302 evm_27.TU.AmTr_v1.0_scaffold00077.38 evm_27.TU.AmTr_v1.0_scaffold00108.49 evm_27.TU.AmTr_v1.0_scaffold00088.43 evm_27.TU.AmTr_v1.0_scaffold00041.21 evm_27.TU.AmTr_v1.0_scaffold00041.178 evm_27.TU.AmTr_v1.0_scaffold00005.159 evm_27.TU.AmTr_v1.0_scaffold00058.47 evm_27.TU.AmTr_v1.0_scaffold00012.19 evm_27.TU.AmTr_v1.0_scaffold00021.183 evm_27.TU.AmTr_v1.0_scaffold00116.29
evm_27.TU.AmTr_v1.0_scaffold00002.573 evm_27.TU.AmTr_v1.0_scaffold00181.11 evm_27.TU.AmTr_v1.0_scaffold00062.203 evm_27.TU.AmTr_v1.0_scaffold00010.424 evm_27.TU.AmTr_v1.0_scaffold00046.97 evm_27.TU.AmTr_v1.0_scaffold00012.101 evm_27.TU.AmTr_v1.0_scaffold00067.97 evm_27.TU.AmTr_v1.0_scaffold00138.35 evm_27.TU.AmTr_v1.0_scaffold00016.48 evm_27.TU.AmTr_v1.0_scaffold00046.18 evm_27.TU.AmTr_v1.0_scaffold00197.4 evm_27.TU.AmTr_v1.0_scaffold00059.118 evm_27.TU.AmTr_v1.0_scaffold00077.143 evm_27.TU.AmTr_v1.0_scaffold00091.53 evm_27.TU.AmTr_v1.0_scaffold00007.362 evm_27.TU.AmTr_v1.0_scaffold00038.44 evm_27.TU.AmTr_v1.0_scaffold00142.15 evm_27.TU.AmTr_v1.0_scaffold01570.1 evm_27.TU.AmTr_v1.0_scaffold00143.13 evm_27.TU.AmTr_v1.0_scaffold02385.1 evm_27.TU.AmTr_v1.0_scaffold00154.38 evm_27.TU.AmTr_v1.0_scaffold00069.27 evm_27.TU.AmTr_v1.0_scaffold00005.118 evm_27.TU.AmTr_v1.0_scaffold00071.85

Regulon: evm_27.TU.AmTr_v1.0_scaffold00010.407 targets
